Starch and sucrose metabolism - Photorhabdus luminescens
KEGG pathway plui00500
Organism: Photorhabdus luminescens (Prokaryotes > Bacteria > Enterobacteria > Photorhabdus)
Derived from the reference map by orthology, which does not show that the pathway is active here.
Class: Metabolism > Carbohydrate metabolism

## Glycogen degradation, glycogen => glucose-6P (module M00855, complete in this genome)
1) Starch => D-Glucose 1-phosphate. Starch + Orthophosphate <=> Amylose + D-Glucose 1-phosphate (R02111, EC 2.4.1.1). Catalysed by glycogen phosphorylase: CE143_02220; 4-alpha-glucanotransferase: CE143_02215; pullulanase: CE143_00500.
2) D-Glucose 1-phosphate <=> D-Glucose 6-phosphate (R08639, EC 5.4.2.2). Catalysed by phosphoglucomutase: CE143_07145.

## Further reactions
- D-Glucose 1-phosphate => UDP-glucose. UTP + D-Glucose 1-phosphate <=> Diphosphate + UDP-glucose (R00289, EC 2.7.7.9). Catalysed by UTP--glucose-1-phosphate uridylyltransferase: galU (CE143_12650).
- D-Glucose 1-phosphate => CDP-glucose. CTP + D-Glucose 1-phosphate <=> Diphosphate + CDP-glucose (R00956, EC 2.7.7.33). Catalysed by glucose-1-phosphate cytidylyltransferase: rfbF (CE143_24680).
- D-Glucose => D-Glucose 6-phosphate. ATP + D-Glucose <=> ADP + D-Glucose 6-phosphate (R00299, EC 2.7.1.2). Catalysed by glucokinase: CE143_07135.
- D-Glucose 6-phosphate <=> D-Fructose 6-phosphate (R00771, EC 5.3.1.9). Catalysed by glucose-6-phosphate isomerase: CE143_02475.
- alpha,alpha'-Trehalose 6-phosphate => D-Glucose + D-Glucose 6-phosphate. H2O + alpha,alpha'-Trehalose 6-phosphate <=> D-Glucose + D-Glucose 6-phosphate (R00837, EC 3.2.1.122, 3.2.1.93). Catalysed by trehalose-6-phosphate hydrolase: treC (CE143_16935); maltose-6'-phosphate glucosidase: CE143_10120.
- alpha,alpha-Trehalose => alpha,alpha'-Trehalose 6-phosphate. alpha,alpha-Trehalose + Protein N(pi)-phospho-L-histidine <=> alpha,alpha'-Trehalose 6-phosphate + Protein histidine (R02780, EC 2.7.1.201). Catalysed by sugar PTS system EIIA component: CE143_06995; trehalose PTS system EIIBC or EIIBCA component: CE143_16940.
- Cellobiose => 6-Phospho-beta-D-glucosyl-(1,4)-D-glucose. Protein N(pi)-phospho-L-histidine + Cellobiose <=> Protein histidine + 6-Phospho-beta-D-glucosyl-(1,4)-D-glucose (R11172, EC 2.7.1.205). Catalysed by cellobiose PTS system EIIA component: CE143_14015; cellobiose PTS system EIIB component: CE143_14005; cellobiose PTS system EIIC component: CE143_14010.
- 6-Phospho-beta-D-glucosyl-(1,4)-D-glucose => D-Glucose 6-phosphate + D-Glucose. 6-Phospho-beta-D-glucosyl-(1,4)-D-glucose + H2O <=> D-Glucose + D-Glucose 6-phosphate (R00839, EC 3.2.1.86). Catalysed by 6-phospho-beta-glucosidase: CE143_14020; 6-phospho-beta-glucosidase: CE143_11640.
- Maltose => Maltose 6'-phosphate. Protein N(pi)-phospho-L-histidine + Maltose <=> Protein histidine + Maltose 6'-phosphate (R04111, EC 2.7.1.208). Catalysed by sugar PTS system EIIA component: CE143_06995; maltose/glucose PTS system EIICB component: CE143_10125.
- Maltose 6'-phosphate => D-Glucose + D-Glucose 6-phosphate. H2O + Maltose 6'-phosphate <=> D-Glucose + D-Glucose 6-phosphate (R00838, EC 3.2.1.122). Catalysed by maltose-6'-phosphate glucosidase: CE143_10120.
- Maltose => D-Glucose + Amylose. Amylose + n D-Glucose <=> n Maltose (R05196, EC 2.4.1.25). Catalysed by 4-alpha-glucanotransferase: CE143_02215.

## Modules complete in this genome
- Glycogen degradation, glycogen => glucose-6P (M00855)
